Biotin biosynthesis in Campylobacter armoricus

Class: Cofactor biosynthesis. Proteins placed by automatic annotation (unreviewed entries).

Sub-pathway: 7,8-diaminononanoate from 8-amino-7-oxononanoate (SAM route)
Step 1 of 1: adenosylmethionine--8-amino-7-oxononanoate transaminase (EC 2.6.1.62). Genes: bioA (CARM_1422, A0A7L5HMH8)
  (8S)-8-amino-7-oxononanoate + S-adenosyl-L-methionine = S-adenosyl-4-methylsulfanyl-2-oxobutanoate + (7R,8S)-7,8-diammoniononanoate [RHEA:16861]

Sub-pathway: biotin from 7,8-diaminononanoate
Step 1 of 2: dethiobiotin synthase (EC 6.3.3.3). Genes: bioD (CARM_1424, A0A7L5IM47)
  (7R,8S)-7,8-diammoniononanoate + CO2 + ATP = (4R,5S)-dethiobiotin + ADP + phosphate + 3 H(+) [RHEA:15805]
Step 2 of 2: biotin synthase (EC 2.8.1.6). Genes: bioB (CARM_0126, A0A7L5I8G3)
  (4R,5S)-dethiobiotin + (sulfur carrier)-SH + 2 reduced [2Fe-2S]-[ferredoxin] + 2 S-adenosyl-L-methionine = (sulfur carrier)-H + biotin + 2 5'-deoxyadenosine + 2 L-methionine + 2 oxidized [2Fe-2S]-[ferredoxin] [RHEA:22060]
